Organism: Triticum dicoccoides
Source: MapMan bin assignment (PLAZA 5.0)

Polypeptide (5):
TRIDC6BG049850, TRIDC3AG022850, TRIDC6BG049840, TRIDC3BG027250, TRIDC6AG042630

MapMan bin: Phytohormone action > signalling peptides > CRP (cysteine-rich-peptide) category > STIG1-peptide activity
Identifier: 11.10.2.2
Parent bin: Phytohormone action > signalling peptides > CRP (cysteine-rich-peptide) category
Child terms with annotated genes: Phytohormone action > signalling peptides > CRP (cysteine-rich-peptide) category > STIG1-peptide activity > STIG1/GRI-precursor polypeptide (5)
